L-proline biosynthesis in Desulfobaculum bizertense DSM 18034

Class: Amino-acid biosynthesis. Proteins placed by automatic annotation (unreviewed entries).

Sub-pathway: L-glutamate 5-semialdehyde from L-glutamate
Step 1 of 2: glutamate 5-kinase (EC 2.7.2.11). Genes: proB (SAMN02745702_02419, A0A1T4WM08)
  L-glutamate + ATP = L-glutamyl 5-phosphate + ADP [RHEA:14877]
Step 2 of 2: glutamate-5-semialdehyde dehydrogenase (EC 1.2.1.41). Genes: proA (SAMN02745702_00562, A0A1T4VLQ1)
  L-glutamate 5-semialdehyde + phosphate + NADP(+) = L-glutamyl 5-phosphate + NADPH + H(+) [RHEA:19541]

Sub-pathway: L-proline from L-glutamate 5-semialdehyde
Step 1 of 1: pyrroline-5-carboxylate reductase (EC 1.5.1.2). Genes: proC (SAMN02745702_01833, A0A1T4W842)
  L-proline + NADP(+) = (S)-1-pyrroline-5-carboxylate + NADPH + 2 H(+) [RHEA:14109]
  L-proline + NAD(+) = (S)-1-pyrroline-5-carboxylate + NADH + 2 H(+) [RHEA:14105]
